Organism: Berryella wangjianweii. Proteins placed by automatic annotation (unreviewed entries).

Sub-pathway: UDP-N-acetyl-alpha-D-glucosamine from N-acetyl-alpha-D-glucosamine 1-phosphate
Step 1 of 1: UDP-N-acetylglucosamine diphosphorylase (EC 2.7.7.23); glucosamine-1-phosphate N-acetyltransferase (EC 2.3.1.157). Genes: glmU (HLV38_06445, A0A6M8J2F8)
  N-acetyl-alpha-D-glucosamine 1-phosphate + UTP + H(+) = UDP-N-acetyl-alpha-D-glucosamine + diphosphate [RHEA:13509]
  alpha-D-glucosamine 1-phosphate + acetyl-CoA = N-acetyl-alpha-D-glucosamine 1-phosphate + CoA + H(+) [RHEA:13725]

Pathway: UDP-N-acetyl-alpha-D-glucosamine biosynthesis (nucleotide-sugar biosynthesis) in Berryella wangjianweii.
